Organism: Corynebacterium doosanense CAU 212 = DSM 45436. Proteins placed by automatic annotation (unreviewed entries).

Member: tRNA (guanine(46)-N(7))-methyltransferase (EC 2.1.1.33). Genes: trmB (CDOO_12510, A0A097IIM1)
  guanosine(46) in tRNA + S-adenosyl-L-methionine = N(7)-methylguanosine(46) in tRNA + S-adenosyl-L-homocysteine [RHEA:42708]

Pathway: N(7)-methylguanine-tRNA biosynthesis (trna modification) in Corynebacterium doosanense CAU 212 = DSM 45436.
